Organism: Cricetibacter osteomyelitidis. Proteins placed by automatic annotation (unreviewed entries).

Other members. Genes: efp (EDC44_11215, A0A4R2T1G3)

Pathway: polypeptide chain elongation (protein biosynthesis) in Cricetibacter osteomyelitidis.
